One subsystem of AGORA2 Prevotella brevis ATCC 19188, a genome-scale metabolic model of Prevotella brevis ATCC 19188, version 2.01: 23 reactions and 10 genes.
Reactions are grouped by the subsystem they have in other AGORA2 strains.

1. (R)-2,3-Dihydroxy-3-methylpentanoate:NADP+ oxidoreductase, EC 1.1.1.86
   (R)-2,3-Dihydroxy-3-methylpentanoate + NADP+ <-> (R)-3-Hydroxy-3-methyl-2-oxopentanoate + H+ + NADPH  (cytoplasm)
   Genes: g.242253.CDS.528 or g.242253.CDS.528
   MetaNetX MNXR83171

2. (S)-2-Aceto-2-hydroxybutanoate isomerase, EC 1.1.1.86, 5.4.99.3
   (S)-2-Aceto-2-hydroxybutanoate <-> (R)-3-Hydroxy-3-methyl-2-oxopentanoate  (cytoplasm)
   Genes: g.242253.CDS.528 or g.242253.CDS.528
   MetaNetX MNXR76597

3. dihydroxy-acid dehydratase (2,3-dihydroxy-3-methylbutanoate), EC 4.2.1.9
   (R)-2,3-Dihydroxy-3-methylbutanoate -> 3-methyl-2-oxobutanoate + H2O  (cytoplasm)
   Genes: g.242253.CDS.2276
   MetaNetX MNXR68691

4. 3-methyl-2-oxobutanoate synthase, EC 2.3.3.13, 4.1.3.12
   3-Carboxy-3-hydroxy-4-methylpentanoate + CoA + H+ <-> 3-methyl-2-oxobutanoate + Acetyl-CoA + H2O  (cytoplasm)
   Genes: g.242253.CDS.1900
   MetaNetX MNXR3135

5. Valine Transaminase, EC 2.6.1.42, 2.6.1.6
   2-Oxoglutarate + L-valine <-> 3-methyl-2-oxobutanoate + L-glutamate  (cytoplasm)
   Genes: g.242253.CDS.915
   KEGG R01214; MetaNetX MNXR96230

6. Isoleucine Transaminase, EC 2.6.1.42
   2-Oxoglutarate + L-isoleucine <-> 3-methyl-2-oxopentanoate + L-glutamate  (cytoplasm)
   Genes: g.242253.CDS.915
   Rhea 24804; KEGG R02199; MetaNetX MNXR96228

7. 2-oxoisovalerate dehydrogenase (acylating; 3-methyl-2-oxopentanoate), EC 1.2.1.25
   3-methyl-2-oxopentanoate + CoA + NAD+ -> 2-methylbutanoyl-CoA(4-) + CO2 + NADH  (cytoplasm)
   MetaNetX MNXR79602

8. Leucine Transaminase, EC 2.6.1.42, 2.6.1.6, 2.6.1.67
   2-Oxoglutarate + L-leucine <-> 4-methyl-2-oxopentanoate + L-glutamate  (cytoplasm)
   Genes: g.242253.CDS.915
   Rhea 18324; KEGG R01090; MetaNetX MNXR96229

9. 2-oxoisovalerate dehydrogenase (acylating; 4-methyl-2-oxopentaoate), EC 1.2.1.25
   4-methyl-2-oxopentanoate + CoA + NAD+ <-> CO2 + Isovaleryl-CoA + NADH  (cytoplasm)
   MetaNetX MNXR3955

10. Dihydroxy-acid dehydratase (2,3-dihydroxy-3-methylpentanoate), EC 4.2.1.9
   (R)-2,3-Dihydroxy-3-methylpentanoate -> 3-methyl-2-oxopentanoate + H2O  (cytoplasm)
   Genes: g.242253.CDS.2276
   MetaNetX MNXR79704

11. 3-isopropylmalate dehydrogenase (EC 1.1.1.85)
   3-Carboxy-2-hydroxy-4-methylpentanoate + NAD+ <-> 3-Carboxy-4-methyl-2-oxopentanoate + H+ + NADH  (cytoplasm)
   Genes: g.242253.CDS.1820 or g.242253.CDS.1820
   MetaNetX MNXR3132

12. 2-Oxo-4-methyl-3-carboxypentanoate decarboxylation, EC 1.1.1.85
   3-Carboxy-4-methyl-2-oxopentanoate + H+ -> 4-methyl-2-oxopentanoate + CO2  (cytoplasm)
   Genes: g.242253.CDS.1820
   MetaNetX MNXR3962

13. 3-isopropylmalate dehydratase, EC 4.2.1.33
   3-Carboxy-2-hydroxy-4-methylpentanoate <-> 2-Isopropylmaleate + H2O  (cytoplasm)
   Genes: g.242253.CDS.1006 or g.242253.CDS.1592 or (g.242253.CDS.1592 and g.242253.CDS.1006)
   MetaNetX MNXR3134

14. 2-isopropylmalate hydratase, EC 4.2.1.33
   2-Isopropylmaleate + H2O <-> 3-Carboxy-3-hydroxy-4-methylpentanoate  (cytoplasm)
   Genes: g.242253.CDS.1006 or g.242253.CDS.1592 or (g.242253.CDS.1006 and g.242253.CDS.1592)
   MetaNetX MNXR3133

15. ketol-acid reductoisomerase (2,3-dihydroxy-3-methylbutanoate), EC 1.1.1.86
   (R)-2,3-Dihydroxy-3-methylbutanoate + NADP+ <-> (S)-2-Acetolactate + H+ + NADPH  (cytoplasm)
   Genes: g.242253.CDS.528 or g.242253.CDS.528
   MetaNetX MNXR69294

16. 2-Acetolactate pyruvate-lyase (carboxylating), EC 2.2.1.6
   (S)-2-Acetolactate + Thiamine diphosphate <-> Hydroxy ethyl Thiamin diphosphate + Pyruvate  (cytoplasm)
   Genes: g.242253.CDS.2050 and g.242253.CDS.2652
   MetaNetX MNXR70454

17. (S)-2-Aceto-2-hydroxybutanoate pyruvate-lyase (carboxylating), EC 2.2.1.6
   2-Oxobutanoate + Hydroxy ethyl Thiamin diphosphate <-> (S)-2-Aceto-2-hydroxybutanoate + Thiamine diphosphate  (cytoplasm)
   Genes: g.242253.CDS.2050 and g.242253.CDS.2652
   MetaNetX MNXR79679

18. pyruvatethiamin diphosphate acetaldehydetransferase, EC 2.2.1.6
   H+ + Pyruvate + Thiamine diphosphate -> CO2 + Hydroxy ethyl Thiamin diphosphate  (cytoplasm)
   Genes: g.242253.CDS.2652 and g.242253.CDS.2050
   MetaNetX MNXR73600

19. (S)-2-Acetolactate isomerase, EC 5.4.99.3, 1.1.1.86
   (S)-2-Acetolactate <-> 2-Oxo-3-hydroxyisovalerate  (cytoplasm)
   Genes: g.242253.CDS.528
   MetaNetX MNXR74397

20. ketol-acid reductoisomerase (2,3-dihydroxy-3-methylbutanoate), EC 1.1.1.86
   (R)-2,3-Dihydroxy-3-methylbutanoate + NADP+ <-> 2-Oxo-3-hydroxyisovalerate + H+ + NADPH  (cytoplasm)
   Genes: g.242253.CDS.528 or g.242253.CDS.528
   MetaNetX MNXR74267

21. Leucine oxidation by gut bacteria
   2 H2O + 3 L-leucine -> CO2 + 2 Isocaproate + Isovalerate, 3-Methylbutanoate + 3 Ammonium  (cytoplasm)

22. Methylmalonyl Coenzyme A Decarboxylase, EC 4.1.1.9
   H+ + (S)-methylmalonyl-CoA(5-) -> CO2 + Propanoyl-CoA  (cytoplasm)
   Genes: g.242253.CDS.1000
   MetaNetX MNXR74464

23. Valine oxidation by gut bacteria
   4 H2O + 5 L-valine -> CO2 + H+ + 6 Isobutyrate, 2-Methylpropanoate + 5 Ammonium  (cytoplasm)

Genes: g.242253.CDS.528, g.242253.CDS.1900, g.242253.CDS.2050, g.242253.CDS.2652, g.242253.CDS.2276, g.242253.CDS.915, g.242253.CDS.1820, g.242253.CDS.1006, g.242253.CDS.1592, g.242253.CDS.1000

Subsystem: Valine, leucine, and isoleucine metabolism